Organism: Arabidopsis thaliana
Source: MapMan bin assignment (MapMan store resource 532)

Genes assigned to this bin (1):
- NOF1 (U3 small nucleolar RNA-associated protein)

MapMan bin: Protein biosynthesis > ribosome biogenesis > rRNA biosynthesis > rRNA transcription > regulatory protein (NOF1)
Identifier: 17.1.1.1.2
Parent bin: Protein biosynthesis > ribosome biogenesis > rRNA biosynthesis > rRNA transcription
